N-acetylneuraminate metabolism in Microbacterium ulmi

Class: Amino-sugar metabolism. Proteins placed by automatic annotation (unreviewed entries).

Member: N-acylneuraminate cytidylyltransferase (EC 2.7.7.43). Genes: HLA99_12385 (A0A7Y2M1J5)
  an N-acylneuraminate + CTP = a CMP-N-acyl-beta-neuraminate + diphosphate [RHEA:11344]
